Organism: Paenibacillus glacialis. Proteins placed by automatic annotation (unreviewed entries).

Sub-pathway: L-glutamate 5-semialdehyde from L-glutamate
Step 1 of 2: glutamate 5-kinase (EC 2.7.2.11). Genes: proB (PGLA_06700, A0A168MEQ9)
  L-glutamate + ATP = L-glutamyl 5-phosphate + ADP [RHEA:14877]
Step 2 of 2: glutamate-5-semialdehyde dehydrogenase (EC 1.2.1.41). Genes: proA (PGLA_06695, A0A168M808)
  L-glutamate 5-semialdehyde + phosphate + NADP(+) = L-glutamyl 5-phosphate + NADPH + H(+) [RHEA:19541]

Sub-pathway: L-proline from L-glutamate 5-semialdehyde
Step 1 of 1: pyrroline-5-carboxylate reductase (EC 1.5.1.2). Genes: proC (PGLA_06690, A0A168M7Z6)
  L-proline + NAD(+) = (S)-1-pyrroline-5-carboxylate + NADH + 2 H(+) [RHEA:14105]
  L-proline + NADP(+) = (S)-1-pyrroline-5-carboxylate + NADPH + 2 H(+) [RHEA:14109]
Step 1 of 1: pyrroline-5-carboxylate reductase (EC 1.5.1.2). Genes: proC (PGLA_24175, A0A168D9N6)
  L-proline + NADP(+) = (S)-1-pyrroline-5-carboxylate + NADPH + 2 H(+) [RHEA:14109]
  L-proline + NAD(+) = (S)-1-pyrroline-5-carboxylate + NADH + 2 H(+) [RHEA:14105]

Pathway: L-proline biosynthesis (amino-acid biosynthesis) in Paenibacillus glacialis.
